# O-Antigen nucleotide sugar biosynthesis - Brucella vulpis
KEGG pathway bvl00541
Organism: Brucella vulpis (Prokaryotes > Bacteria > Alphaproteobacteria > Brucella)
Genes are placed on KEGG's reference pathway by orthology. The organism may not use every step.
Class: Metabolism > Glycan biosynthesis and metabolism

GDP-D-Rha4NFormyl biosynthesis, GDP-Man => GDP-D-Rha4N => GDP-D-Rha4NFormyl (module M01034, complete in this genome)
1. GDP-mannose => GDP-4-dehydro-6-deoxy-D-mannose. GDP-mannose <=> GDP-4-dehydro-6-deoxy-D-mannose + H2O (R00888, EC 4.2.1.47). Catalysed by GDPmannose 4,6-dehydratase: BF3285c1_0235.
2. GDP-4-dehydro-6-deoxy-D-mannose => GDP-4-amino-4,6-dideoxy-alpha-D-mannose. GDP-4-amino-4,6-dideoxy-alpha-D-mannose + 2-Oxoglutarate <=> GDP-4-dehydro-6-deoxy-D-mannose + L-Glutamate (R10460, EC 2.6.1.102). Catalysed by perosamine synthetase: BF3285c1_0236.
3. GDP-4-amino-4,6-dideoxy-alpha-D-mannose => GDP-N-formyl-alpha-D-perosamine. 10-Formyltetrahydrofolate + GDP-4-amino-4,6-dideoxy-alpha-D-mannose <=> Tetrahydrofolate + GDP-N-formyl-alpha-D-perosamine (R12790, EC 2.1.2.14). Catalysed by GDP-perosamine N-formyltransferase: BF3285c1_0240.

dTDP-6-deoxy-L-Tal biosynthesis, Glc-1P => dTDP-6-deoxy-L-Tal (module M01022, partly present)
1. D-Glucose 1-phosphate => dTDP-glucose. Reaction R02328. No gene is listed for this step.
2. dTDP-glucose => dTDP-4-oxo-6-deoxy-D-glucose. dTDP-glucose <=> dTDP-4-oxo-6-deoxy-D-glucose + H2O (R06513, EC 4.2.1.46). Catalysed by dTDP-glucose 4,6-dehydratase: BF3285c2_0379.
3. dTDP-4-oxo-6-deoxy-D-glucose <=> dTDP-4-dehydro-beta-L-rhamnose (R06514, EC 5.1.3.13). Catalysed by dTDP-4-dehydrorhamnose 3,5-epimerase: rfbC (BF3285c2_1031).
4. dTDP-4-dehydro-beta-L-rhamnose => dTDP-6-deoxy-beta-L-talose. Reaction R10190 or R02776. No gene is listed for this step.

Further reactions
D-Glucose 1-phosphate <=> CDP-glucose. CTP + D-Glucose 1-phosphate <=> Diphosphate + CDP-glucose (R00956, EC 2.7.7.33). Catalysed by glucose-1-phosphate cytidylyltransferase: BF3285c2_1033.
D-Mannose 1-phosphate <=> GDP-mannose. GTP + D-Mannose 1-phosphate <=> Diphosphate + GDP-mannose (R00885, EC 2.7.7.13). Catalysed by mannose-1-phosphate guanylyltransferase: BF3285c1_0223; mannose-1-phosphate guanylyltransferase / mannose-6-phosphate isomerase: BF3285c2_0999.
D-Glucose 1-phosphate <=> UDP-glucose. UTP + D-Glucose 1-phosphate <=> Diphosphate + UDP-glucose (R00289, EC 2.7.7.9). Catalysed by UTP--glucose-1-phosphate uridylyltransferase: galU (BF3285c2_0725).
N-Acetyl-alpha-D-glucosamine 1-phosphate => UDP-N-acetyl-alpha-D-glucosamine. UTP + N-Acetyl-alpha-D-glucosamine 1-phosphate <=> Diphosphate + UDP-N-acetyl-alpha-D-glucosamine (R00416, EC 2.7.7.23). Catalysed by bifunctional UDP-N-acetylglucosamine pyrophosphorylase / glucosamine-1-phosphate N-acetyltransferase: glmU (BF3285c2_0115).

Other genes on the map
BF3285c1_1881: UDP-glucose 4-epimerase [K01784; EC 5.1.3.2]
BF3285c1_0224: phosphomannomutase [K01840; EC 5.4.2.8]
BF3285c2_1000: phosphomannomutase [K01840; EC 5.4.2.8]

Modules complete in this genome
GDP-D-Rha4NFormyl biosynthesis, GDP-Man => GDP-D-Rha4N => GDP-D-Rha4NFormyl (M01034)
GDP-D-Rha4N biosynthesis, Fru-6P => GDP-D-Rha4N (M01006)
